EIF5A hypusination in Cylindrobasidium torrendii FP15055 ss-10

Class: Protein modification. Proteins placed by automatic annotation (unreviewed entries).

Member: deoxyhypusine monooxygenase (EC 1.14.99.29). Genes: LIA1 (CYLTODRAFT_396134, A0A0D7BBV6)
  [eIF5A protein]-deoxyhypusine + AH2 + O2 = [eIF5A protein]-hypusine + A + H2O [RHEA:14101]
